Organism: Citrobacter rodentium ICC168. Proteins placed by automatic annotation (unreviewed entries).

Sub-pathway: (R)-pantoate from 3-methyl-2-oxobutanoate
Step 1 of 2: 3-methyl-2-oxobutanoate hydroxymethyltransferase (EC 2.1.2.11). Genes: panB (ROD_01451, D2THF0)
  (6R)-5,10-methylene-5,6,7,8-tetrahydrofolate + 3-methyl-2-oxobutanoate + H2O = 2-dehydropantoate + (6S)-5,6,7,8-tetrahydrofolate [RHEA:11824]
Step 2 of 2: 2-dehydropantoate 2-reductase (EC 1.1.1.169). Genes: panE (ROD_04741, D2TL12)
  (R)-pantoate + NADP(+) = 2-dehydropantoate + NADPH + H(+) [RHEA:16233]

Sub-pathway: beta-alanine from L-aspartate
Step 1 of 1: aspartate 1-decarboxylase (EC 4.1.1.11). Genes: panD (ROD_01431, D2THE8)
  L-aspartate + H(+) = beta-alanine + CO2 [RHEA:19497]

Sub-pathway: (R)-pantothenate from (R)-pantoate and beta-alanine
Step 1 of 1: pantoate--beta-alanine ligase (AMP-forming) (EC 6.3.2.1). Genes: panC (ROD_01441, D2THE9)
  (R)-pantoate + beta-alanine + ATP = (R)-pantothenate + AMP + diphosphate + H(+) [RHEA:10912]

Pathway: (R)-pantothenate biosynthesis (cofactor biosynthesis) in Citrobacter rodentium ICC168.
